FMN biosynthesis in Pseudescherichia vulneris NBRC 102420

Class: Cofactor biosynthesis. Proteins placed by automatic annotation (unreviewed entries).

Sub-pathway: FMN from riboflavin (ATP route)
Step 1 of 1: riboflavin kinase (EC 2.7.1.26); FAD synthase (EC 2.7.7.2). Genes: ribF (EV102420_02_03420, A0A090VNS2)
  riboflavin + ATP = FMN + ADP + H(+) [RHEA:14357]
  FMN + ATP + H(+) = FAD + diphosphate [RHEA:17237]
